TCA cycle II (plants and fungi)

Organism: Medicago truncatula
Source: MtruncatulaCyc table of 20230103 (computationally predicted pathway/genome database)

Identifier: PWY-5690
Synonyms: TCA cycle -- aerobic respiration; tricarboxylic acid cycle; citric acid cycle; Szent-Gyorgyi-Krebs cycle; Krebs cycle
Pathway class: TCA cycle
Part of: superpathway of cytosolic glycolysis (plants), pyruvate dehydrogenase and TCA cycle
Evidence in the reference record: computational

Summary (from the reference record of this pathway):
One of the main differences between the eukaryotic TCA cycle (described in this pathway) and the prokaryotic TCA cycle I (prokaryotic) is that the later contains an alternative route between (S)-malate and oxaloacetate, catalyzed by the enzyme malate:quinone oxidoreductase (EC 1.1.99.16). That enzyme is found in some bacteria, but is absence from most eukaryotes, in which the reaction is catalyzed only by the mitochondrial malate dehydrogenase (EC 1.1.1.37). Another difference concerns the enzyme isocitrate dehydrogenase. Prokaryotes possess only an isocitrate dehydrogenase (NADP-dependent) form, which supports both respiration via the TCA cycle and glutamate biosynthesis for anabolic reactions. Eukaryotes, on the other hand, have two types of the enzyme - NADP-dependent forms (EC 1.1.1.42) and NAD-dependent forms (EC 1.1.1.41). It has been shown that the NADP-dependent enzymes are involved primarily in glutamate biosynthesis, while the NAD-dependent enzymes are involved in respiration [PMID 2198251].

Reactions in order:
1. fumarate + H2O <=> (S)-malate (EC 4.2.1.2; FUMHYDR-RXN)
   enzyme: fumarase C, encoded by MtrunA17_Chr1g0195131
   follows step 9
2. (S)-malate + NAD+ <=> oxaloacetate + NADH + H+ (EC 1.1.1.37; MALATE-DEH-RXN)
   enzyme: malate dehydrogenase, encoded by MtrunA17_Chr1g0167651, MtrunA17_Chr1g0187751, MtrunA17_Chr4g0049321, MtrunA17_Chr4g0060781, MtrunA17_Chr5g0400691, MtrunA17_Chr8g0334691, MtrunA17_Chr8g0360501, MtrunA17_Chr8g0381211
   enzyme: (S)-malate dehydrogenase (NAD(+), oxaloacetate-forming), encoded by MtrunA17_Chr8g0337031, MtrunA17_Chr8g0349861
3. acetyl-CoA + H2O + oxaloacetate => citrate + coenzyme A + H+ (EC 2.3.3.3, 2.3.3.16, 2.3.3.1; CITSYN-RXN)
   enzyme: citrate synthase, encoded by MtrunA17_Chr2g0308861, MtrunA17_Chr3g0097771, MtrunA17_Chr5g0443521
4. citrate <=> cis-aconitate + H2O (EC 4.2.1.3; ACONITATEDEHYDR-RXN)
   enzyme: aconitate hydratase, encoded by MtrunA17_Chr1g0187301, MtrunA17_Chr1g0187311, MtrunA17_Chr2g0310041, MtrunA17_Chr2g0310051, MtrunA17_Chr2g0310071, MtrunA17_Chr2g0322641, MtrunA17_Chr4g0024571, MtrunA17_Chr4g0037511, MtrunA17_Chr4g0064441
   enzyme: citrate hydro-lyase (cis-aconitate-forming), encoded by MtrunA17_Chr5g0406041
5. cis-aconitate + H2O <=> D-threo-isocitrate (EC 4.2.1.3; ACONITATEHYDR-RXN)
   enzyme: aconitate hydratase, encoded by MtrunA17_Chr1g0187301, MtrunA17_Chr1g0187311, MtrunA17_Chr2g0310041, MtrunA17_Chr2g0310051, MtrunA17_Chr2g0310071, MtrunA17_Chr2g0322641, MtrunA17_Chr4g0024571, MtrunA17_Chr4g0037511, MtrunA17_Chr4g0064441, MtrunA17_Chr5g0406041
6. NAD+ + D-threo-isocitrate => 2-oxoglutarate + NADH + CO2 (EC 1.1.1.286, 1.1.1.41; ISOCITRATE-DEHYDROGENASE-NAD+-RXN)
   enzyme: isocitrate dehydrogenase, encoded by MtrunA17_Chr1g0181081, MtrunA17_Chr3g0133741, MtrunA17_Chr5g0406691, MtrunA17_Chr8g0370691
7. 2-oxoglutarate + coenzyme A + NAD+ => succinyl-CoA + CO2 + NADH (EC 1.2.1.105; 2OXOGLUTARATEDEH-RXN)
   no enzyme is linked to this step in the database
8. succinyl-CoA + ADP + phosphate <=> succinate + coenzyme A + ATP (EC 6.2.1.5; SUCCCOASYN-RXN)
   enzyme: succinyl-CoA synthetase, encoded by MtrunA17_Chr1g0183491, MtrunA17_Chr6g0481761
9. an electron-transfer quinone + succinate [in] <=> an electron-transfer quinol + fumarate [in] (EC 1.3.5.1; RXN-14971; location: inner membrane (sensu Gram-negative Bacteria))
   enzyme: succinate dehydrogenase, encoded by MtrunA17_Chr1g0153721, MtrunA17_Chr1g0198061, MtrunA17_Chr3g0117981, MtrunA17_Chr3g0118201, MtrunA17_Chr4g0024541, MtrunA17_Chr4g0043841, MtrunA17_Chr5g0403941, MtrunA17_Chr7g0230101, MtrunA17_Chr8g0347301

Genes (39): MtrunA17_Chr1g0195131, MtrunA17_Chr1g0167651, MtrunA17_Chr1g0187751, MtrunA17_Chr4g0049321, MtrunA17_Chr4g0060781, MtrunA17_Chr5g0400691, MtrunA17_Chr8g0334691, MtrunA17_Chr8g0360501, MtrunA17_Chr8g0381211, MtrunA17_Chr8g0337031, MtrunA17_Chr8g0349861, MtrunA17_Chr2g0308861, MtrunA17_Chr3g0097771, MtrunA17_Chr5g0443521, MtrunA17_Chr1g0187301, MtrunA17_Chr1g0187311, MtrunA17_Chr2g0310041, MtrunA17_Chr2g0310051, MtrunA17_Chr2g0310071, MtrunA17_Chr2g0322641, MtrunA17_Chr4g0024571, MtrunA17_Chr4g0037511, MtrunA17_Chr4g0064441, MtrunA17_Chr5g0406041, MtrunA17_Chr1g0181081, MtrunA17_Chr3g0133741, MtrunA17_Chr5g0406691, MtrunA17_Chr8g0370691, MtrunA17_Chr1g0183491, MtrunA17_Chr6g0481761, MtrunA17_Chr1g0153721, MtrunA17_Chr1g0198061, MtrunA17_Chr3g0117981, MtrunA17_Chr3g0118201, MtrunA17_Chr4g0024541, MtrunA17_Chr4g0043841, MtrunA17_Chr5g0403941, MtrunA17_Chr7g0230101, MtrunA17_Chr8g0347301
